# Lipid metabolism > lipid degradation > sphingolipid degradation > ceramidase activities

Organism: Oryza alta
Source: MapMan bin assignment (PLAZA 5.0)

Lipid metabolism > lipid degradation > sphingolipid degradation > ceramidase activities > neutral ceramidase (NCER) (3):
GWHGAZTO056270 GWHGAZTO003928 GWHGAZTO003927

Lipid metabolism > lipid degradation > sphingolipid degradation > ceramidase activities > alkaline ceramidase (ACER) (2):
- GWHGAZTO026142
- GWHGAZTO076087

Lipid metabolism > lipid degradation > sphingolipid degradation > ceramidase activities > alkaline ceramidase (TOD1) (2):
- GWHGAZTO053818
- GWHGAZTO040670

Identifier: 5.7.5.2
Parent bin: Lipid metabolism > lipid degradation > sphingolipid degradation
Child terms with annotated genes: Lipid metabolism > lipid degradation > sphingolipid degradation > ceramidase activities > neutral ceramidase (NCER) (3); Lipid metabolism > lipid degradation > sphingolipid degradation > ceramidase activities > alkaline ceramidase (ACER) (2); Lipid metabolism > lipid degradation > sphingolipid degradation > ceramidase activities > alkaline ceramidase (TOD1) (2)
